Molybdopterin biosynthesis in Pseudomonas knackmussii B13

Class: Cofactor biosynthesis. Proteins placed by automatic annotation (unreviewed entries).

Member: molybdopterin synthase (EC 2.8.1.12). Genes: moae1 (PKB_0973, A0A024HCL2)
  2 [molybdopterin-synthase sulfur-carrier protein]-C-terminal-Gly-aminoethanethioate + cyclic pyranopterin phosphate + H2O = molybdopterin + 2 [molybdopterin-synthase sulfur-carrier protein]-C-terminal Gly-Gly + 2 H(+) [RHEA:26333]
Member: molybdopterin molybdotransferase (EC 2.10.1.1). Genes: PKB_0975 (A0A024HBT8), moeA (PKB_3803, A0A024HJW8)
  adenylyl-molybdopterin + molybdate = Mo-molybdopterin + AMP + H(+) [RHEA:35047]
Member: GTP 3',8-cyclase (EC 4.1.99.22). Genes: moaA1 (PKB_0985, A0A024HBU6), moaA2 (PKB_1796, A0A024HEX0)
  GTP + AH2 + S-adenosyl-L-methionine = (8S)-3',8-cyclo-7,8-dihydroguanosine 5'-triphosphate + 5'-deoxyadenosine + L-methionine + A + H(+) [RHEA:49576]
Member: cyclic pyranopterin monophosphate synthase (EC 4.6.1.17). Genes: moaC (PKB_0971, A0A024HCU9)
  (8S)-3',8-cyclo-7,8-dihydroguanosine 5'-triphosphate = cyclic pyranopterin phosphate + diphosphate [RHEA:49580]
Other members. Genes: moaB1 (PKB_0974, A0A024HB95), moaB (PKB_3804, A0A024HKV7)
